Gut microbiome atlas model msp_0605: Selenocompound metabolism
Organism: unclassified Oscillospiraceae (metagenomic species pangenome msp_0605)
7 reactions.
The model file names no subsystems; reactions are grouped by the subsystem or pathway that their identifiers have in BiGG, VMH, KEGG or MetaCyc, so a group may be only a fragment of its pathway.

reaction | equation | compartment | EC | gene rule | PMID
Selenomethionine methanethiol-lyase (deaminating) | H2O + Selenomethionine <-> NH3 + 2-Oxobutyrate + Methaneselenol | cytosol | 4.4.1.11 | - | -
ATP:sulfate adenylyltransferase | ATP + Selenate <-> PPi + Adenylylselenate | cytosol | 2.7.7.4 | - | -
O-Succinyl-L-homoserine succinate-lyase (adding cysteine) | Selenocysteine + O-Succinylhomoserine <-> Succinate + H+ + Selenocystathionine | cytosol | 2.5.1.48 | - | -
Selenocystathionine L-homocysteine-lyase (deaminating) | H2O + Selenocystathionine -> NH3 + Pyruvate + Selenohomocysteine | cytosol | 4.4.1.8 | - | -
O-Phosphorylhomoserine succinate-lyase (adding cysteine) | Selenocysteine + O-Phosphorylhomoserine <-> Phosphate + H+ + Selenocystathionine | cytosol | 2.5.1.48 | - | -
Hydrogen selenide:NADP+ oxidoreductase | 3 NADPH + 3 H+ + Selenite -> 3 H2O + 3 NADP + Selenide | cytosol | 1.8.1.- | - | -
ATP:selenide, water phosphotransferase | H2O + ATP + Selenide <-> Phosphate + AMP + 2 H+ + Selenophosphate | cytosol | 2.7.9.3 | - | -